# Biosynthesis of unsaturated fatty acids - Eucyclogobius newberryi (tidewater goby)
KEGG pathway eny01040
Organism: Eucyclogobius newberryi (tidewater goby) (Eukaryotes > Animals > Fishes > other Teleostei)
Genes are placed on KEGG's reference pathway by orthology. The organism may not use every step.
Class: Metabolism > Lipid metabolism

[beta-Oxidation, peroxisome, VLCFA (module M00861, complete in this genome)]
1) (6Z,9Z,12Z,15Z,18Z,21Z)-Tetracosahexaenoyl-CoA => (2E,6Z,9Z,12Z,15Z,18Z,21Z)-Tetracosaheptaenoyl-CoA. (6Z,9Z,12Z,15Z,18Z,21Z)-Tetracosahexaenoyl-CoA + Oxygen <=> (2E,6Z,9Z,12Z,15Z,18Z,21Z)-Tetracosaheptaenoyl-CoA + Hydrogen peroxide (R07934, EC 1.3.3.6). Catalysed by acyl-CoA oxidase: acox3 (140371779), acox1 (140377180).
2) (2E,6Z,9Z,12Z,15Z,18Z,21Z)-Tetracosaheptaenoyl-CoA => (3R,6Z,9Z,12Z,15Z,18Z,21Z)-3-Hydroxytetracosahexaenoyl-CoA. (3R,6Z,9Z,12Z,15Z,18Z,21Z)-3-Hydroxytetracosahexaenoyl-CoA <=> (2E,6Z,9Z,12Z,15Z,18Z,21Z)-Tetracosaheptaenoyl-CoA + H2O (R07935, EC 4.2.1.119). Catalysed by (3R)-3-hydroxyacyl-CoA dehydrogenase / 3a,7a,12a-trihydroxy-5b-cholest-24-enoyl-CoA hydratase / enoyl-CoA hydratase 2: hsd17b4 (140346575).
3) (3R,6Z,9Z,12Z,15Z,18Z,21Z)-3-Hydroxytetracosahexaenoyl-CoA => (6Z,9Z,12Z,15Z,18Z,21Z)-3-Oxotetracosahexaenoyl-CoA. (3R,6Z,9Z,12Z,15Z,18Z,21Z)-3-Hydroxytetracosahexaenoyl-CoA + NAD+ <=> (6Z,9Z,12Z,15Z,18Z,21Z)-3-Oxotetracosahexaenoyl-CoA + NADH + H+ (R07936, EC 1.1.1.-). Catalysed by (3R)-3-hydroxyacyl-CoA dehydrogenase / 3a,7a,12a-trihydroxy-5b-cholest-24-enoyl-CoA hydratase / enoyl-CoA hydratase 2: hsd17b4.
4) (6Z,9Z,12Z,15Z,18Z,21Z)-3-Oxotetracosahexaenoyl-CoA => (4Z,7Z,10Z,13Z,16Z,19Z)-Docosahexaenoyl-CoA. (4Z,7Z,10Z,13Z,16Z,19Z)-Docosahexaenoyl-CoA + Acetyl-CoA <=> CoA + (6Z,9Z,12Z,15Z,18Z,21Z)-3-Oxotetracosahexaenoyl-CoA (R07937, EC 2.3.1.176). Catalysed by sterol carrier protein 2: scp2a (140356303).
5) New starting compound: (6Z,9Z,12Z,15Z,18Z)-Tetracosapentaenoyl-CoA => (2E,6Z,9Z,12Z,15Z,18Z)-Tetracosahexaenoyl-CoA. (6Z,9Z,12Z,15Z,18Z)-Tetracosapentaenoyl-CoA + Oxygen <=> (2E,6Z,9Z,12Z,15Z,18Z)-Tetracosahexaenoyl-CoA + Hydrogen peroxide (R07950, EC 1.3.3.6). Catalysed by acyl-CoA oxidase: acox3, acox1.
6) (2E,6Z,9Z,12Z,15Z,18Z)-Tetracosahexaenoyl-CoA => (3R,6Z,9Z,12Z,15Z,18Z)-3-Hydroxytetracosapentaenoyl-CoA. (3R,6Z,9Z,12Z,15Z,18Z)-3-Hydroxytetracosapentaenoyl-CoA <=> (2E,6Z,9Z,12Z,15Z,18Z)-Tetracosahexaenoyl-CoA + H2O (R07951, EC 4.2.1.119). Catalysed by (3R)-3-hydroxyacyl-CoA dehydrogenase / 3a,7a,12a-trihydroxy-5b-cholest-24-enoyl-CoA hydratase / enoyl-CoA hydratase 2: hsd17b4.
7) (3R,6Z,9Z,12Z,15Z,18Z)-3-Hydroxytetracosapentaenoyl-CoA => (6Z,9Z,12Z,15Z,18Z)-3-Oxotetracosapentaenoyl-CoA. (3R,6Z,9Z,12Z,15Z,18Z)-3-Hydroxytetracosapentaenoyl-CoA + NAD+ <=> (6Z,9Z,12Z,15Z,18Z)-3-Oxotetracosapentaenoyl-CoA + NADH + H+ (R07952, EC 1.1.1.-). Catalysed by (3R)-3-hydroxyacyl-CoA dehydrogenase / 3a,7a,12a-trihydroxy-5b-cholest-24-enoyl-CoA hydratase / enoyl-CoA hydratase 2: hsd17b4.
8) (6Z,9Z,12Z,15Z,18Z)-3-Oxotetracosapentaenoyl-CoA => (4Z,7Z,10Z,13Z,16Z)-Docosapentaenoyl-CoA. (4Z,7Z,10Z,13Z,16Z)-Docosapentaenoyl-CoA + Acetyl-CoA <=> CoA + (6Z,9Z,12Z,15Z,18Z)-3-Oxotetracosapentaenoyl-CoA (R07953, EC 2.3.1.176). Catalysed by sterol carrier protein 2: scp2a.

[Further reactions]
(4Z,7Z,10Z,13Z,16Z,19Z)-Docosahexaenoyl-CoA => (4Z,7Z,10Z,13Z,16Z,19Z)-Docosahexaenoic acid. (4Z,7Z,10Z,13Z,16Z,19Z)-Docosahexaenoyl-CoA + H2O <=> CoA + (4Z,7Z,10Z,13Z,16Z,19Z)-Docosahexaenoic acid (R08180, EC 3.1.2.2). Catalysed by acyl-coenzyme A thioesterase 1/2/4: acot20 (140360470).
Palmitoyl-CoA => Hexadecanoic acid. Palmitoyl-CoA + H2O <=> CoA + Hexadecanoic acid (R01274, EC 3.1.2.2). Catalysed by acyl-coenzyme A thioesterase 1/2/4: acot20.
Palmitoyl-CoA => 3-Oxostearoyl-CoA + CO2 + CoA. Malonyl-CoA + Palmitoyl-CoA <=> 3-Oxostearoyl-CoA + CoA + CO2 (R07758, EC 2.3.1.199). Catalysed by elongation of very long chain fatty acids protein 6: elovl6 (140349024), 140369500.
3-Oxostearoyl-CoA + NADPH + H+ => NADP+ + 3-Hydroxyoctadecanoyl-CoA. 3-Oxostearoyl-CoA + NADPH + H+ <=> 3-Hydroxyoctadecanoyl-CoA + NADP+ (R07759, EC 1.1.1.330). Catalysed by 17beta-estradiol 17-dehydrogenase / very-long-chain 3-oxoacyl-CoA reductase: hsd17b12a (140349370), hsd20b2 (140360884), hsd17b12b (140381362).
3-Hydroxyoctadecanoyl-CoA => (2E)-Octadecenoyl-CoA. 3-Hydroxyoctadecanoyl-CoA <=> (2E)-Octadecenoyl-CoA + H2O (R07760, EC 4.2.1.134). Catalysed by very-long-chain (3R)-3-hydroxyacyl-CoA dehydratase: hacd3 (140348766), hacd2 (140359964), hacd1 (140364700), hacd4 (140372050), 140380848.
NADPH + H+ + (2E)-Octadecenoyl-CoA => Stearoyl-CoA. (2E)-Octadecenoyl-CoA + NADPH + H+ <=> Stearoyl-CoA + NADP+ (R07761, EC 1.3.1.93). Catalysed by very-long-chain enoyl-CoA reductase: 140358374, tecrl2a (140364428), tecrb (140377004).
Stearoyl-CoA => Oleoyl-CoA. Stearoyl-CoA + 2 Ferrocytochrome b5 + Oxygen + 2 H+ <=> Oleoyl-CoA + 2 Ferricytochrome b5 + 2 H2O (R02222, EC 1.14.19.1). Catalysed by stearoyl-CoA desaturase (Delta-9 desaturase): scdb (140351367), scd (140368917).
Oleoyl-CoA => (9Z)-Octadecenoic acid. Oleoyl-CoA + H2O <=> CoA + (9Z)-Octadecenoic acid (R08176, EC 3.1.2.2). Catalysed by acyl-coenzyme A thioesterase 1/2/4: acot20.
Linoleoyl-CoA => gamma-Linolenoyl-CoA. Linoleoyl-CoA + 2 Ferrocytochrome b5 + Oxygen + 2 H+ <=> gamma-Linolenoyl-CoA + 2 Ferricytochrome b5 + 2 H2O (R03814, EC 1.14.19.3). Catalysed by acyl-CoA 6-desaturase (Delta-6 desaturase): fads2 (140348945).
gamma-Linolenoyl-CoA => (6Z,9Z,12Z)-Octadecatrienoic acid. gamma-Linolenoyl-CoA + H2O <=> CoA + (6Z,9Z,12Z)-Octadecatrienoic acid (R08181, EC 3.1.2.2). Catalysed by acyl-coenzyme A thioesterase 1/2/4: acot20.
Linoleoyl-CoA => Linoleate. Linoleoyl-CoA + H2O <=> CoA + Linoleate (R08177, EC 3.1.2.2). Catalysed by acyl-coenzyme A thioesterase 1/2/4: acot20.
(9Z,12Z,15Z)-Octadecatrienoyl-CoA => (6Z,9Z,12Z,15Z)-Octadecatetraenoyl-CoA. (9Z,12Z,15Z)-Octadecatrienoyl-CoA + 2 Ferrocytochrome b5 + Oxygen + 2 H+ <=> (6Z,9Z,12Z,15Z)-Octadecatetraenoyl-CoA + 2 Ferricytochrome b5 + 2 H2O (R07933, EC 1.14.19.3). Catalysed by acyl-CoA 6-desaturase (Delta-6 desaturase): fads2.
(9Z,12Z,15Z)-Octadecatrienoyl-CoA => (9Z,12Z,15Z)-Octadecatrienoic acid. (9Z,12Z,15Z)-Octadecatrienoyl-CoA + H2O <=> CoA + (9Z,12Z,15Z)-Octadecatrienoic acid (R08178, EC 3.1.2.2). Catalysed by acyl-coenzyme A thioesterase 1/2/4: acot20.
Oleoyl-CoA => (6Z,9Z)-Octadecadienoyl-CoA. Oleoyl-CoA + 2 Ferrocytochrome b5 + Oxygen + 2 H+ <=> (6Z,9Z)-Octadecadienoyl-CoA + 2 Ferricytochrome b5 + 2 H2O (R12167, EC 1.14.19.3). Catalysed by acyl-CoA 6-desaturase (Delta-6 desaturase): fads2.
Stearoyl-CoA => Octadecanoic acid. Stearoyl-CoA + H2O <=> CoA + Octadecanoic acid (R08174, EC 3.1.2.2). Catalysed by acyl-coenzyme A thioesterase 1/2/4: acot20.
Eicosanoyl-CoA => Icosanoic acid. Eicosanoyl-CoA + H2O <=> CoA + Icosanoic acid (R08175, EC 3.1.2.2). Catalysed by acyl-coenzyme A thioesterase 1/2/4: acot20.
(9Z,12Z,15Z,18Z,21Z)-Tetracosapentaenoyl-CoA => (6Z,9Z,12Z,15Z,18Z,21Z)-Tetracosahexaenoyl-CoA. (9Z,12Z,15Z,18Z,21Z)-Tetracosapentaenoyl-CoA + 2 Ferrocytochrome b5 + Oxygen + 2 H+ <=> (6Z,9Z,12Z,15Z,18Z,21Z)-Tetracosahexaenoyl-CoA + 2 Ferricytochrome b5 + 2 H2O (R11110, EC 1.14.19.3). Catalysed by acyl-CoA 6-desaturase (Delta-6 desaturase): fads2.
(9Z,12Z,15Z,18Z)-Tetracosatetraenoyl-CoA => (6Z,9Z,12Z,15Z,18Z)-Tetracosapentaenoyl-CoA. (9Z,12Z,15Z,18Z)-Tetracosatetraenoyl-CoA + 2 Ferrocytochrome b5 + Oxygen + 2 H+ <=> (6Z,9Z,12Z,15Z,18Z)-Tetracosapentaenoyl-CoA + 2 Ferricytochrome b5 + 2 H2O (R11111, EC 1.14.19.3). Catalysed by acyl-CoA 6-desaturase (Delta-6 desaturase): fads2.
Icosenoyl-CoA => (8Z,11Z)-Icosadienoyl-CoA. Icosenoyl-CoA + 2 Ferrocytochrome b5 + Oxygen + 2 H+ <=> (8Z,11Z)-Icosadienoyl-CoA + 2 Ferricytochrome b5 + 2 H2O (R12168, EC 1.14.19.3). Catalysed by acyl-CoA 6-desaturase (Delta-6 desaturase): fads2.
(11Z,14Z,17Z)-Icosatrienoyl-CoA => (8Z,11Z,14Z,17Z)-Icosatetraenoyl-CoA. (11Z,14Z,17Z)-Icosatrienoyl-CoA + 2 Ferrocytochrome b5 + Oxygen + 2 H+ <=> (8Z,11Z,14Z,17Z)-Icosatetraenoyl-CoA + 2 Ferricytochrome b5 + 2 H2O (R12170, EC 1.14.19.3). Catalysed by acyl-CoA 6-desaturase (Delta-6 desaturase): fads2.
(5Z,8Z,11Z,14Z,17Z)-Icosapentaenoyl-CoA => (5Z,8Z,11Z,14Z,17Z)-Icosapentaenoic acid. (5Z,8Z,11Z,14Z,17Z)-Icosapentaenoyl-CoA + H2O <=> CoA + (5Z,8Z,11Z,14Z,17Z)-Icosapentaenoic acid (R08179, EC 3.1.2.2). Catalysed by acyl-coenzyme A thioesterase 1/2/4: acot20.
(11Z,14Z)-Icosadienoyl-CoA => 8,11,14-Eicosatrienoyl-CoA. (11Z,14Z)-Icosadienoyl-CoA + 2 Ferrocytochrome b5 + Oxygen + 2 H+ <=> 8,11,14-Eicosatrienoyl-CoA + 2 Ferricytochrome b5 + 2 H2O (R12171, EC 1.14.19.3). Catalysed by acyl-CoA 6-desaturase (Delta-6 desaturase): fads2.
8,11,14-Eicosatrienoyl-CoA => Dihomo-gamma-linolenate. 8,11,14-Eicosatrienoyl-CoA + H2O <=> CoA + Dihomo-gamma-linolenate (R08182, EC 3.1.2.2). Catalysed by acyl-coenzyme A thioesterase 1/2/4: acot20.
Arachidonyl-CoA => Arachidonate. Arachidonyl-CoA + H2O <=> CoA + Arachidonate (R08183, EC 3.1.2.2). Catalysed by acyl-coenzyme A thioesterase 1/2/4: acot20.
Palmitoyl-CoA => Sapienoyl-CoA. Palmitoyl-CoA + 2 Ferrocytochrome b5 + Oxygen + 2 H+ <=> Sapienoyl-CoA + 2 Ferricytochrome b5 + 2 H2O (R12172, EC 1.14.19.3). Catalysed by acyl-CoA 6-desaturase (Delta-6 desaturase): fads2.
Palmitoyl-CoA => Palmitoleoyl-CoA. Palmitoyl-CoA + 2 Ferrocytochrome b5 + Oxygen + 2 H+ <=> Palmitoleoyl-CoA + 2 Ferricytochrome b5 + 2 H2O (R12173, EC 1.14.19.1). Catalysed by stearoyl-CoA desaturase (Delta-9 desaturase): scdb, scd.

[Other genes on the map]
140366102: bile acid-CoA:amino acid N-acyltransferase [K00659; EC 2.3.1.65, 3.1.2.27, 3.1.2.2]
elovl5 (140351299): elongation of very long chain fatty acids protein 5 [K10244; EC 2.3.1.199]
elovl1b (140353717): elongation of very long chain fatty acids protein 1 [K10247; EC 2.3.1.199]
elovl1a (140356503): elongation of very long chain fatty acids protein 1 [K10247; EC 2.3.1.199]
elovl8b (140354291): elongation of very long chain fatty acids protein 4 [K10249; EC 2.3.1.199]
elovl8a (140356192): elongation of very long chain fatty acids protein 4 [K10249; EC 2.3.1.199]
140356231: elongation of very long chain fatty acids protein 4 [K10249; EC 2.3.1.199]
elovl4a (140373761): elongation of very long chain fatty acids protein 4 [K10249; EC 2.3.1.199]
elovl7a (140347074): elongation of very long chain fatty acids protein 7 [K10250; EC 2.3.1.199]

[Modules complete in this genome]
Fatty acid elongation in endoplasmic reticulum (M00415)
beta-Oxidation, peroxisome, VLCFA (M00861)
